# Protein translocation > nucleus > nucleocytoplasmic transport > cargo receptor activities > export karyopherin (XPO3/XPOT)

Organism: Panicum hallii
Source: MapMan bin assignment (PLAZA 5.0)

Genes assigned to this bin (1):
- Pahal.2G444700

Identifier: 23.5.1.2.11
Parent bin: Protein translocation > nucleus > nucleocytoplasmic transport > cargo receptor activities
